Tetrahydrofolate interconversion in Zygosaccharomyces mellis

Class: One-carbon metabolism. Proteins placed by automatic annotation (unreviewed entries).

Member: glycine hydroxymethyltransferase (EC 2.1.2.1). Genes: SHM1 (ZYGM_004924, A0A4C2E3U0), SHM2 (ZYGM_000572, A0A4C2EBJ0)
  (6R)-5,10-methylene-5,6,7,8-tetrahydrofolate + glycine + H2O = (6S)-5,6,7,8-tetrahydrofolate + L-serine [RHEA:15481]
Member: methylenetetrahydrofolate dehydrogenase (NADP(+)) (EC 1.5.1.5); methenyltetrahydrofolate cyclohydrolase (EC 3.5.4.9); formate--tetrahydrofolate ligase (EC 6.3.4.3). Genes: ADE3 (ZYGM_004597, A0A4C2E3B7), MIS1 (ZYGM_004208, A0A4C2E746)
  (6R)-5,10-methylene-5,6,7,8-tetrahydrofolate + NADP(+) = (6R)-5,10-methenyltetrahydrofolate + NADPH [RHEA:22812]
  (6R)-5,10-methenyltetrahydrofolate + H2O = (6R)-10-formyltetrahydrofolate + H(+) [RHEA:23700]
  (6S)-5,6,7,8-tetrahydrofolate + formate + ATP = (6R)-10-formyltetrahydrofolate + ADP + phosphate [RHEA:20221]
Other members. Genes: MET12 (ZYGM_002960, A0A4C2E8X0), MET13 (ZYGM_000273, A0A4C2E9S3)
